octanoyl-[acyl-carrier protein] biosynthesis (mitochondria, yeast)

Organism: Saccharum spontaneum
Source: WildsugarcaneCyc enzyme list, placed on PMN pathways by enzyme name (computationally predicted pathway/genome database)

Steps:
1. ATP + acetyl-CoA + hydrogen carbonate => ADP + phosphate + malonyl-CoA + H+ (EC 6.4.1.2; ACETYL-COA-CARBOXYLTRANSFER-RXN)
   enzyme: acetyl-CoA carboxylase, encoded by SSPON.01G0042470-2C, SSPON.05G0013780-1A, SSPON.03G0030160-1B, SSPON.05G0013780-2B, SSPON.01G0042470-1B, SSPON.05G0013780-3C, SSPON.01G0049980-1B, SSPON.05G0013780-4D
2. malonyl-CoA + a soluble [acyl-carrier protein] => coenzyme A + a malonyl-[acp] (EC 2.3.1.39; MALONYL-COA-ACP-TRANSACYL-RXN)
   enzyme: [acyl-carrier-protein] S-malonyltransferase, encoded by SSPON.01G0014700-4D, SSPON.01G0014700-2B, SSPON.07G0003590-1A, SSPON.01G0014700-3C, SSPON.02G0040550-1B, SSPON.01G0014700-1A
   follows step 8, 7, 3
3. an acetyl-[acp] + a malonyl-[acp] + H+ => a soluble [acyl-carrier protein] + an acetoacetyl-[acp] + CO2 (EC 2.3.1.41, 2.3.1.179; 3-OXOACYL-ACP-SYNTH-BASE-RXN)
   no enzyme is linked to this step in the database
4. an acetoacetyl-[acp] + NADPH + H+ => a (3R)-3-hydroxybutanoyl-[acp] + NADP+ (EC 1.1.1.100; RXN-9514)
   no enzyme is linked to this step in the database
5. a (3R)-3-hydroxybutanoyl-[acp] => H2O + a (2E)-but-2-enoyl-[acp] (EC 4.2.1.59; 4.2.1.58-RXN)
   no enzyme is linked to this step in the database
6. a (2E)-but-2-enoyl-[acp] + NADPH + H+ => a butanoyl-[acp] + NADP+ (EC 1.3.1.39, 1.3.1.10; RXN-9515)
   no enzyme is linked to this step in the database
7. a butanoyl-[acp] + a malonyl-[acp] + H+ => a 3-oxohexanoyl-[acp] + CO2 + a soluble [acyl-carrier protein] (EC 2.3.1.179, 2.3.1.41; RXN-9516)
   no enzyme is linked to this step in the database
   follows step 2
8. a 3-oxohexanoyl-[acp] + 2 NADPH + 3 H+ + a malonyl-[acp] => a 3-oxooctanoyl-[acp] + 2 NADP+ + H2O + CO2 + a soluble [acyl-carrier protein] (RXN-14972)
   no enzyme is linked to this step in the database
   follows step 2
9. a 3-oxooctanoyl-[acp] + 2 NADPH + 2 H+ => an octanoyl-[acp] + 2 NADP+ + H2O (RXN-14973)
   no enzyme is linked to this step in the database

Genes (14): SSPON.01G0042470-2C, SSPON.05G0013780-1A, SSPON.03G0030160-1B, SSPON.05G0013780-2B, SSPON.01G0042470-1B, SSPON.05G0013780-3C, SSPON.01G0049980-1B, SSPON.05G0013780-4D, SSPON.01G0014700-4D, SSPON.01G0014700-2B, SSPON.07G0003590-1A, SSPON.01G0014700-3C, SSPON.02G0040550-1B, SSPON.01G0014700-1A

Identifier: PWY-7388
Synonyms: octanoyl-ACP biosynthesis (mitochondria, yeast)
Pathway class: Fatty Acid Biosynthesis
Evidence in the reference record: computational
